indole glucosinolate activation (herbivore attack)

Organism: Zea mays CML247
Source: MaizeGDB_E2P2_CML247 E2P2 pathway table (computationally predicted pathway/genome database)

Reaction steps:
1. glucobrassicin + H2O => indol-3-yl-acetothiohydroxamate-O-sulfonate + D-glucopyranose + H+ (EC 3.2.1.147; RXN-1444)
   no enzyme is linked to this step in the database
2. indol-3-yl-acetothiohydroxamate-O-sulfonate => indolylmethylisothiocyanate + sulfate (RXNQT-4350; spontaneous)
3. indolylmethylisothiocyanate => indole-3-carbinonium ion + isothiocyanate (RXN-18230)
   no enzyme is linked to this step in the database
4. indole-3-carbinonium ion + H2O => indole-3-carbinol + H+ (RXNQT-4352; spontaneous)
5. indole-3-carbinol + an oxidized electron carrier => indole-3-carboxaldehyde + a reduced two electron carrier (EC 1.1; RXNQT-4355; spontaneous)
6. indole-3-carboxaldehyde => indole-3-carboxylate (RXN-12205)
   no enzyme is linked to this step in the database
7. indole-3-carbinol + L-cysteine => indol-3-ylmethyl-cysteine + H2O (RXNQT-4357; spontaneous)
   follows step 4
8. indole-3-carbinol + glutathione => indol-3-ylmethyl-glutathione + H2O (RXNQT-4356; spontaneous)
   follows step 4
9. indole-3-carbinol + indole-3-carbinol => 3,3'-di(indol-3-yl)methane + formaldehyde + H2O (RXNQT-4353; spontaneous)
   follows step 4
10. indol-3-yl-acetothiohydroxamate-O-sulfonate => (indole-3-yl)acetonitrile + sulfate + sulfur(0) (EC 4.99.1; RXNQT-4351)
   no enzyme is linked to this step in the database
   follows step 1
11. (indole-3-yl)acetonitrile + 2 H2O => (indol-3-yl)acetate + ammonium (EC 3.5.5.1; RXN-1404)
   enzyme: nitrilase, encoded by Zm00023ab190900, Zm00023ab255810, Zm00023ab421050
12. (indol-3-yl)acetate => indole-3-carboxylate (RXN-12206)
   no enzyme is linked to this step in the database
13. indole-3-carbinonium ion + L-ascorbate => ascorbigen (RXNQT-4358; spontaneous)
   follows step 3

Genes (3): Zm00023ab190900, Zm00023ab255810, Zm00023ab421050

Identifier: PWYQT-4476
Synonyms: indole glucosinolate breakdown (herbivore attack); glucosinolate activation; glucosinolate degradation
Pathway class: Glucosinolate Activation
Evidence in the reference record: experimental
References: PMID 18346197

Summary (from the reference record of this pathway):
Glucosinolates are beta-thio-glucosides. They are found prominently in the order Capparales, which includes cabbage, mustard, oilseed rape, broccoli, and the model plant Arabidopsis. In addition to be responsible for the typical sharp taste and odor of many glucosinolate-producing plants, glucosinolates play an important role in plant defense. In plant herbivore defense, upon insect chewing on the plant tissues, glucosinolates are hydrolyzed and broken down to toxic compounds by the myrosinase (beta-thioglucoside glucohydrolase) system. In this process, bioactive isothiocyanate, simple nitrile and epithionitrile are produced from aliphatic glucosinolates, whereas, only isothiocyante and simple nitrile are produced from indole glucosinolates [PMID 18346197]. Additionally, indole glucosinolates can be hydrolyzed in vivo in living plant cells by the specific myrosinase PEN2-dependent pathway indole glucosinolate breakdown (active in intact plant cell). The hydrolysis products in the PEN2- pathway are different from the insect chewing induced indole glucosinolate degradation, and are found bioactive in broad-spectrum antifungal defense [PMID 19095900]. The insect chewing-induced pathway, as depicted here, is independent of the previously characterized myrosinases TGG1 and TGG2, as tgg1 tgg2 double mutants excreted a similar metabolite profile as the wild type plants [PMID 18346197].
